L-leucine biosynthesis in Methylophaga sulfidovorans

Class: Amino-acid biosynthesis. Proteins placed by automatic annotation (unreviewed entries).

Sub-pathway: L-leucine from 3-methyl-2-oxobutanoate
Step 1 of 4: 2-isopropylmalate synthase (EC 2.3.3.13). Genes: leuA (SAMN04488079_10639, A0A1I3XFE2), leuA (SAMN04488079_10939, A0A1I3YXQ4)
  3-methyl-2-oxobutanoate + acetyl-CoA + H2O = (2S)-2-isopropylmalate + CoA + H(+) [RHEA:21524]
Step 2 of 4: 3-isopropylmalate dehydratase (EC 4.2.1.33). Genes: leuD (SAMN04488079_103133, A0A1I3VR13), leuC (SAMN04488079_11673, A0A1I4B0C7)
  (2R,3S)-3-isopropylmalate = (2S)-2-isopropylmalate [RHEA:32287]
Step 3 of 4: 3-isopropylmalate dehydrogenase (EC 1.1.1.85). Genes: leuB (SAMN04488079_103134, A0A1I3VND5)
  (2R,3S)-3-isopropylmalate + NAD(+) = 4-methyl-2-oxopentanoate + CO2 + NADH [RHEA:32271]
Step 4 of 4: branched-chain-amino-acid transaminase (EC 2.6.1.42). Genes: ilvE (SAMN04488079_107165, A0A1I3Y8A5)
  L-leucine + 2-oxoglutarate = 4-methyl-2-oxopentanoate + L-glutamate [RHEA:18321]
  L-valine + 2-oxoglutarate = 3-methyl-2-oxobutanoate + L-glutamate [RHEA:24813]
  L-isoleucine + 2-oxoglutarate = (S)-3-methyl-2-oxopentanoate + L-glutamate [RHEA:24801]
